RNA biosynthesis > transcriptional activation > HB (Homeobox) superfamily > HD-ZIP IV transcription factor
Arabidopsis thaliana, MapMan bin assignment (Mercator4 X4, Ensembl Plants 39)

Identifier: 15.7.3.3
Parent bin: RNA biosynthesis > transcriptional activation > HB (Homeobox) superfamily

Genes assigned to this bin (18):
- ANL2 (Homeobox-leucine zipper family protein / lipid-binding START domain-containing protein)
- AT4G26920 (START (StAR-related lipid-transfer) lipid-binding domain-containing protein)
- AT5G07260 (START (StAR-related lipid-transfer) lipid-binding domain-containing protein)
- ATML1 (Homeobox-leucine zipper family protein / lipid-binding START domain-containing protein)
- FWA (FLOWERING WAGENINGEN)
- GL2 (HD-ZIP IV family of homeobox-leucine zipper protein with lipid-binding START domain-containing protein)
- HB-7
- HDG1 (homeodomain GLABROUS 1)
- HDG10 (homeodomain GLABROUS 10)
- HDG11 (homeodomain GLABROUS 11)
- HDG12 (homeodomain GLABROUS 12)
- HDG2 (homeodomain GLABROUS 2)
- HDG3 (homeodomain GLABROUS 3)
- HDG4 (homeodomain GLABROUS 4)
- HDG7 (homeodomain GLABROUS 7)
- HDG8 (homeodomain GLABROUS 8)
- HDG9 (homeodomain GLABROUS 9)
- PDF2
